# Photosynthesis > photophosphorylation > photosystem II > photosynthetic acclimation > thylakoid grana stacking

Organism: Olea europaea
Source: MapMan bin assignment (PLAZA 5.0)

Photosynthesis > photophosphorylation > photosystem II > photosynthetic acclimation > thylakoid grana stacking > regulatory factor (RIQ) (3):
- Oeu044879.1
- Oeu006473.1
- Oeu017188.1

Photosynthesis > photophosphorylation > photosystem II > photosynthetic acclimation > thylakoid grana stacking > regulatory factor (CURT) (4):
Oeu064416.2, Oeu022851.1, Oeu053586.1, Oeu036577.1

Identifier: 1.1.1.5.4
Parent bin: Photosynthesis > photophosphorylation > photosystem II > photosynthetic acclimation
Child terms with annotated genes: Photosynthesis > photophosphorylation > photosystem II > photosynthetic acclimation > thylakoid grana stacking > regulatory factor (RIQ) (3); Photosynthesis > photophosphorylation > photosystem II > photosynthetic acclimation > thylakoid grana stacking > regulatory factor (CURT) (4)
